Cell division > DNA replication > preinitiation > MCM replicative DNA helicase complex > associated component ETG1
Oryza sativa Japonica Group, MapMan bin assignment (MapMan store resource 541)

Identifier: 13.1.1.2.7
Parent bin: Cell division > DNA replication > preinitiation > MCM replicative DNA helicase complex

Genes assigned to this bin (1):
- LOC4327146 (mini-chromosome maintenance complex-binding protein)
